Complex: Predicted complex PHF8-XRN2-XTBD1
Organism: Homo sapiens
Complex Portal accession: CPX-16673

Components:
1. XTBD1 (XRN2 binding domain-containing protein 1, UniProt Q96HQ2)
2. XRN2 (5'-3' exoribonuclease 2, UniProt Q9H0D6)
3. PHF8 (Histone lysine demethylase PHF8, UniProt Q9UPP1)

hu.MAP: huMAP3_07764.1
Evidence: machine learning method evidence used in automatic assertion (ECO:0008004)